Organism: Setaria italica
Source: SetariaCyc table of 20230103 (computationally predicted pathway/genome database)

Reaction steps:
1. a 1-phosphatidyl-1D-myo-inositol 4,5-bisphosphate + H2O => a 1-phosphatidyl-1D-myo-inositol 5-phosphate + phosphate (EC 3.1.3.78)
   no enzyme is linked to this step in the database
   follows step 3
2. 1-phosphatidyl-1D-myo-inositol 3,5-bisphosphate + H2O => a 1-phosphatidyl-1D-myo-inositol 5-phosphate + phosphate (EC 3.1.3.95)
   enzyme: phosphatidylinositol-3,5-bisphosphate 3-phosphatase, encoded by Seita.6G246000
3. a 1-phosphatidyl-1D-myo-inositol 5-phosphate + ATP => a 1-phosphatidyl-1D-myo-inositol 4,5-bisphosphate + ADP + H+ (EC 2.7.1.149)
   no enzyme is linked to this step in the database
   follows step 1
4. a 1-phosphatidyl-1D-myo-inositol 4,5-bisphosphate + H2O => a 1,2-diacyl-sn-glycerol + D-myo-inositol (1,4,5)-trisphosphate + H+ (EC 3.1.4.11)
   enzyme: 1-phosphatidylinositol-4,5-bisphosphate phosphodiesterase, encoded by Seita.9G441800, Seita.7G332800, Seita.3G048500, Seita.8G002100, Seita.2G443500

Genes (6): Seita.6G246000, Seita.9G441800, Seita.7G332800, Seita.3G048500, Seita.8G002100, Seita.2G443500

This is the pathway D-myo-inositol-5-phosphate metabolism

Identifier: PWY-6367
Pathway class: Cyclitol Biosynthesis; Phospholipid Biosynthesis
Linked pathways: 1-phosphatidyl-1D-myo-inositol 3,5-bisphosphate -> 3-phosphoinositide biosynthesis; D-myo-inositol (1,4,5)-trisphosphate -> D-myo-inositol (1,4,5)-trisphosphate degradation -> D-myo-inositol (1,3,4)-trisphosphate biosynthesis
Evidence in the reference record: experimental
References: PMID 18774718

Summary (from the reference record of this pathway):
General Background myo-Inositol-containing phospholipids play an important role in the control of cellular functions within eukaryotic cells, being part of the intracellular signal transductions pathways from various regulators, including hormones, neurotransmitters, growth factors, and serum [PMID 164246]. When these regulators interact with their receptors in cell membranes, they induce the hydrolysis of certain phosphoinositides to produce second messenger molecules. phosphatidylinositol 5-phosphate was discovered in 1997 in mammalian fibroblasts as a source for phosphatidylinositol 4,5-bisphosphate [PMID 9367159], and is still considered the least-characterized member of the phosphoinositol family. It is believed to play a role as a regulator of membrane trafficking [PMID 18774718]. The best established pathway for the synthesis of phosphatidylinositol 5-phosphate is the dephosphorylation of 1-phosphatidyl-1D-myo-inositol 3,5-bisphosphate, catalyzed by a number of myotubularin-related phosphatases, such as MTMR3 [PMID 11676921] and MTMR14 [PMID 17008356]. Another source for the compound is the removal of the 4-phosphate group from a 1-phosphatidyl-1D-myo-inositol 4,5-bisphosphate by either of two dedicated phsphatases, encoded by TMEM55A and TMEM55B [PMID 16365287]. It has been shown that phosphatidylinositol 5-phosphate is phosphorylated to a 1-phosphatidyl-1D-myo-inositol 4,5-bisphosphate by phosphatidylinositol-5-phosphate 4-kinase, encoded by PIP4K2A [PMID 9367159]. However, the concentration of phosphatidylinositol 5-phosphate in the cell is very low (about 2% of phosphatidylinositol 4-phosphate), and thus it is unlikely that its main role is as a source of a 1-phosphatidyl-1D-myo-inositol 4,5-bisphosphate biosynthesis. However, the exact role of this compound in the cell is still unknown.
